Organism: Sphingomonas pokkalii. Proteins placed by automatic annotation (unreviewed entries).

Sub-pathway: pyridoxal 5'-phosphate from pyridoxine 5'-phosphate
Step 1 of 1: pyridoxal 5'-phosphate synthase (EC 1.4.3.5). Genes: pdxH (DD559_02430, A0A2U0SAM4)
  pyridoxine 5'-phosphate + O2 = pyridoxal 5'-phosphate + H2O2 [RHEA:15149]
  pyridoxamine 5'-phosphate + O2 + H2O = pyridoxal 5'-phosphate + H2O2 + NH4(+) [RHEA:15817]

Pathway: pyridoxal 5'-phosphate salvage (cofactor metabolism) in Sphingomonas pokkalii.
